Heme biosynthesis in Poriferisphaera corsica KS4

Genome GCF_007747445.1 (Planctomycetota); 9 of 14 orthologous groups present.

- GlnS, Glutamyl-tRNA synthetase (COG0008; EC 6.1.1.17): KS4_RS05385 (WP_145075670.1, 569 aa), KS4_RS07655 (WP_145076710.1, 365 aa)
- HemA, Glutamyl-tRNA reductase (COG0373; EC 1.2.1.70): KS4_RS08320 (WP_145076949.1, 457 aa)
- HemL, Glutamate-1-semialdehyde aminotransferase (COG0001; EC 5.4.3.8): KS4_RS02660 (WP_234698844.1, 450 aa)
- HemB, Delta-aminolevulinic acid dehydratase (porphobilinogen synthase) (COG0113; EC 4.2.1.24): KS4_RS13360 (WP_200761252.1, 340 aa)
- HemC, Porphobilinogen deaminase (COG0181; EC 2.5.1.61): KS4_RS15295 (WP_200761338.1, 329 aa)
- HemD, Uroporphyrinogen-III synthase (COG1587; EC 4.2.1.75): KS4_RS08775 (WP_145077117.1, 513 aa)
- HemN, Coproporphyrinogen III oxidase, SAM-dependent (COG0635; EC 1.3.98.3): KS4_RS08395 (WP_200761718.1, 404 aa)
- FldA, Protoporphyrinogen IX dehydrogenase (menaquionone) (COG0716; EC 1.3.5.3): KS4_RS05500 (WP_145075736.1, 192 aa)
- CysG2, Siroheme synthase (precorrin-2 oxidase/ferrochelatase domain) (COG1648; EC 1.3.1.76): KS4_RS08330 (WP_145076953.1, 214 aa)
Not found in this genome: HemE (COG0407), HemF (COG0408), HemY (COG1232), HemJ (COG1981), HemH (COG0276)
